Propanoate degradation in Granulicella tundricola MP5ACTX9

Class: Organic acid metabolism. Proteins placed by automatic annotation (unreviewed entries).

Member: methylisocitrate lyase (EC 4.1.3.30). Genes: prpB (AciX9_2188, E8X2K8)
  (2S,3R)-3-hydroxybutane-1,2,3-tricarboxylate = pyruvate + succinate [RHEA:16809]
